One subsystem of EMBL GEMs Grimontia indica AK16, a genome-scale metabolic model of Grimontia indica AK16: 5 reactions and 2 genes.
The model file names no subsystems; reactions are grouped by the subsystem or pathway that their identifiers have in BiGG, VMH, KEGG or MetaCyc, so a group may be only a fragment of its pathway.

reaction | equation | compartment | EC | gene rule | PMID
Dehydroshikimate dehydratase | 3-Dehydroshikimate → H2O + 3,4-Dihydroxybenzoate | cytosol | 4.2.1.118 | WP_002541916.1 | -
Protocatechuate 3 4 dioxygenase | O2 + 3,4-Dihydroxybenzoate → 2 H+ + Cis,cis-Butadiene-1,2,4-tricarboxylate | cytosol | 1.13.11.3 | - | -
MUCCY kt | H+ + Cis,cis-Butadiene-1,2,4-tricarboxylate → 4-Carboxymuconolactone | cytosol | 5.5.1.2 | - | -
3-oxoadipate enol-lactone hydrolase | H2O + 5-Oxo-4,5-dihydrofuran-2-acetate → H+ + 3-Oxoadipate | cytosol | 3.1.1.24 | WP_039849551.1 | -
3-oxoadipate CoA-transferase | Succinyl-CoA + 3-Oxoadipate → 3-Oxoadipyl-CoA + Succinate | cytosol | 2.8.3.6 | - | -

Subsystem: Aromatic Compounds Degradation, B Ketoadipate pathway